# External stimuli response > carbon dioxide > sensing and signalling

Organism: Ceratophyllum demersum
Source: MapMan bin assignment (PLAZA 5.0)

External stimuli response > carbon dioxide > sensing and signalling > signal transducer kinase (HT1) (2):
CDE04G0303, CDE07G0367

External stimuli response > carbon dioxide > sensing and signalling > signal transducer kinase (OST1) (2):
CDE04G1211, CDE06G0311

External stimuli response > carbon dioxide > sensing and signalling > signal transducer kinase (CBC) (1):
CDE07G1898

Identifier: 26.2.1
Parent bin: External stimuli response > carbon dioxide
Child terms with annotated genes: External stimuli response > carbon dioxide > sensing and signalling > signal transducer kinase (HT1) (2); External stimuli response > carbon dioxide > sensing and signalling > signal transducer kinase (OST1) (2); External stimuli response > carbon dioxide > sensing and signalling > signal transducer kinase (CBC) (1)
